Sulfur relay system - Thalassotalea fonticola
KEGG pathway tft04122
Organism: Thalassotalea fonticola (Prokaryotes > Bacteria > other Gammaproteobacteria > Thalassotalea)
Derived from the reference map by orthology, which does not show that the pathway is active here.
Only part of this genome's gene assignments is listed here.
Class: Genetic Information Processing > Folding, sorting and degradation

[Interactions and regulation (reference wiring, genes placed by orthology)]
  Key: -> activation, -| inhibition, => induced expression, =| repressed expression, --- binding, -+- dissociation, ..> indirect effect, -/- lost interaction, ... state change.
  moaD -> moaE
  tusB -> tusC
  tusA -> tusD
  tusD -> tusC; RI844_03750 [tusE]
  RI844_03750 [tusE] -> mnmA (binding/association)

[Genes]
  mnmA (RI844_03635): tRNA-uridine 2-sulfurtransferase [K00566; EC 2.8.1.13]
  thiI (RI844_07670): tRNA uracil 4-sulfurtransferase [K03151; EC 2.8.1.4]
  thiS (RI844_17455): sulfur carrier protein [K03154]
  moaE (RI844_18265): molybdopterin synthase catalytic subunit [K03635; EC 2.8.1.12]
  moaD (RI844_18270): sulfur-carrier protein [K03636]
  moaC (RI844_18275): cyclic pyranopterin monophosphate synthase [K03637; EC 4.6.1.17]
  moaB (RI844_18280): molybdopterin adenylyltransferase [K03638; EC 2.7.7.75]
  moaA (RI844_18290): GTP 3',8-cyclase [K03639; EC 4.1.99.22]
  tusA (RI844_13960): sulfurtransferase TusA [K04085; EC 2.8.1.-]
  tusD (RI844_03765): tRNA 2-thiouridine synthesizing protein D [K07235; EC 2.8.1.-]
  tusC (RI844_03760): tRNA 2-thiouridine synthesizing protein C [K07236]
  tusB (RI844_03755): tRNA 2-thiouridine synthesizing protein B [K07237]
  RI844_03750: TusE/DsrC/DsvC family sulfur relay protein [K11179; EC 2.8.1.-]
